TCF7L1: predicted functional interactions
Reactome functional interaction network. Organism: Homo sapiens.

- TCF7L1 has a predicted functional interaction (classifier score) with CTBP2 (0.93).